Teichoic acid biosynthesis - Actinosynnema mirum
KEGG pathway ami00552
Organism: Actinosynnema mirum (Prokaryotes > Bacteria > Actinomycetota > Actinosynnema)
Derived from the reference map by orthology, which does not show that the pathway is active here.
Class: Metabolism > Glycan biosynthesis and metabolism

[Reactions]
  di-trans,poly-cis-Undecaprenyl diphosphate => di-trans,poly-cis-Undecaprenyl phosphate. di-trans,poly-cis-Undecaprenyl diphosphate + H2O <=> di-trans,poly-cis-Undecaprenyl phosphate + Orthophosphate (R05627, EC 3.6.1.27). Catalysed by undecaprenyl-diphosphatase: Amir_3522.
  UDP-N-acetyl-D-glucosamine + di-trans,poly-cis-Undecaprenyl phosphate => N-Acetyl-alpha-D-glucosaminyl-diphospho-ditrans,octacis-undecaprenol. UDP-N-acetyl-D-glucosamine + di-trans,poly-cis-Undecaprenyl phosphate <=> N-Acetyl-alpha-D-glucosaminyl-diphospho-ditrans,octacis-undecaprenol + UMP (R12859, EC 2.7.8.33). Catalysed by UDP-GlcNAc:undecaprenyl-phosphate/decaprenyl-phosphate GlcNAc-1-phosphate transferase: Amir_6145.
